Organism: Homo sapiens

Predicted complexes listed under this subunit:
- [this subunit], HYOU1 [Havugimana2012]

Subunit: NUP37